8030 (GEMsforTrophicLevels): Fatty acid biosynthesis (unsaturated)
Organism: Salmo salar
32 reactions and 34 genes.

- H+ + malonyl-CoA + oleoyl-CoA => 3-oxo-11-cis-eicosenoyl-CoA + CO2 + CoA in the cytosol. HMR_2305 (EC 2.3.1.199), encoded by ENSSSAG00000002910 or elovl1b or elvol5a or elovl4 or ENSSSAG00000024077 or ENSSSAG00000030785 or LOC106571348 or ENSSSAG00000049750 or ENSSSAG00000054619 or LOC106589262 or ENSSSAG00000062789 or ENSSSAG00000071882 or LOC106580590 or LOC106611586 or elovl6 or elov7 or LOC106599266 or LOC106569200 or elovl2 or elovl5. PMID 10970790.
- 3-oxo-11-cis-eicosenoyl-CoA + H+ + NADPH => 3(S)-hydroxy-11-cis-eicosenoyl-CoA + NADP+ in the cytosol. HMR_2307 (EC 1.1.1.330), encoded by ENSSSAG00000009782 or hsd17b12b or LOC106562710 or hsd17b12a. PMID 10970790.
- 3(S)-hydroxy-11-cis-eicosenoyl-CoA => H2O + trans,cis-2,11-eicosadienoyl-CoA in the cytosol. HMR_2309 (EC 4.2.1.134), encoded by hacd3 or LOC106562668 or LOC106612309 or hacd4 or phs1 or LOC106578705 or LOC106590135 or hacd2. PMID 10970790.
- H+ + NADPH + trans,cis-2,11-eicosadienoyl-CoA => (11Z)-eicosenoyl-CoA + NADP+ in the cytosol. HMR_2311 (EC 1.3.1.93), encoded by ENSSSAG00000000635 or LOC106595986. PMID 10970790.
- (11Z)-eicosenoyl-CoA + H+ + malonyl-CoA => 3-oxo-13cis-docosenoyl-CoA + CO2 + CoA in the cytosol. HMR_2315 (EC 2.3.1.199), encoded by ENSSSAG00000002910 or elovl1b or elvol5a or elovl4 or ENSSSAG00000024077 or ENSSSAG00000030785 or LOC106571348 or ENSSSAG00000049750 or ENSSSAG00000054619 or LOC106589262 or ENSSSAG00000062789 or ENSSSAG00000071882 or LOC106580590 or LOC106611586 or elovl6 or elov7 or LOC106599266 or LOC106569200 or elovl2 or elovl5. PMID 10970790.
- 3-oxo-13cis-docosenoyl-CoA + H+ + NADPH => 3(S)-hydroxy-13-cis-docosenoyl-CoA + NADP+ in the cytosol. HMR_2317 (EC 1.1.1.330), encoded by ENSSSAG00000009782 or hsd17b12b or LOC106562710 or hsd17b12a. PMID 10970790.
- 3(S)-hydroxy-13-cis-docosenoyl-CoA => H2O + trans,cis-2,13-docosadienoyl-CoA in the cytosol. HMR_2319 (EC 4.2.1.134), encoded by hacd3 or LOC106562668 or LOC106612309 or hacd4 or phs1 or LOC106578705 or LOC106590135 or hacd2. PMID 10970790.
- H+ + NADPH + trans,cis-2,13-docosadienoyl-CoA => (13Z)-docosenoyl-CoA + NADP+ in the cytosol. HMR_2321 (EC 1.3.1.93), encoded by ENSSSAG00000000635 or LOC106595986. PMID 10970790.
- (13Z)-docosenoyl-CoA + H+ + malonyl-CoA => 3-oxo-cis-15-tetracosaenoyl-CoA + CO2 + CoA in the cytosol. HMR_2324 (EC 2.3.1.199), encoded by ENSSSAG00000002910 or elovl1b or elvol5a or elovl4 or ENSSSAG00000024077 or ENSSSAG00000030785 or LOC106571348 or ENSSSAG00000049750 or ENSSSAG00000054619 or LOC106589262 or ENSSSAG00000062789 or ENSSSAG00000071882 or LOC106580590 or LOC106611586 or elovl6 or elov7 or LOC106599266 or LOC106569200 or elovl2 or elovl5. PMID 10970790.
- 3-oxo-cis-15-tetracosaenoyl-CoA + H+ + NADPH => 3(S)-hydroxy-cis-15-tetracosaenoyl-CoA + NADP+ in the cytosol. HMR_2326 (EC 1.1.1.330), encoded by ENSSSAG00000009782 or hsd17b12b or LOC106562710 or hsd17b12a. PMID 10970790.
- 3(S)-hydroxy-cis-15-tetracosaenoyl-CoA => H2O + trans,cis-2,15-tetracosadienoyl-CoA in the cytosol. HMR_2328 (EC 4.2.1.134), encoded by hacd3 or LOC106562668 or LOC106612309 or hacd4 or phs1 or LOC106578705 or LOC106590135 or hacd2. PMID 10970790.
- H+ + NADPH + trans,cis-2,15-tetracosadienoyl-CoA => (15Z)-tetracosenoyl-CoA + NADP+ in the cytosol. HMR_2330 (EC 1.3.1.93), encoded by ENSSSAG00000000635 or LOC106595986. PMID 10970790.
- (15Z)-tetracosenoyl-CoA + H+ + malonyl-CoA => 3-oxo-hexacosenoyl-CoA + CO2 + CoA in the cytosol. Very-Long-Chain 3-Oxoacyl Coenzyme A Synthase (EC 2.3.1.199), encoded by ENSSSAG00000002910 or elovl1b or elvol5a or elovl4 or ENSSSAG00000024077 or ENSSSAG00000030785 or LOC106571348 or ENSSSAG00000049750 or ENSSSAG00000054619 or LOC106589262 or ENSSSAG00000062789 or ENSSSAG00000071882 or LOC106580590 or LOC106611586 or elovl6 or elov7 or LOC106599266 or LOC106569200 or elovl2 or elovl5. PMID 10970790.
- 3-oxo-hexacosenoyl-CoA + H+ + NADPH => 3(S)-hydroxy-hexacosenoyl-CoA + NADP+ in the cytosol. Very-Long-Chain 3-Oxoacyl Coenzyme A Reductase (EC 1.1.1.330), encoded by ENSSSAG00000009782 or hsd17b12b or LOC106562710 or hsd17b12a. PMID 10970790.
- 3(S)-hydroxy-hexacosenoyl-CoA => H2O + trans,cis-2,17-hexacosadienoyl-CoA in the cytosol. Very-Long-Chain (3R)-3-Hydroxyacyl Coenzyme A Dehydratase (EC 4.2.1.134), encoded by hacd3 or LOC106562668 or LOC106612309 or hacd4 or phs1 or LOC106578705 or LOC106590135 or hacd2. PMID 10970790.
- H+ + NADPH + trans,cis-2,17-hexacosadienoyl-CoA => hexacosenoyl-CoA + NADP+ in the cytosol. Very-Long-Chain Enoyl Coenzyme A Reductase (EC 1.3.1.93), encoded by ENSSSAG00000000635 or LOC106595986. PMID 10970790.
- cis-vaccenoyl-CoA + H+ + malonyl-CoA => 3-oxo-13-cis-eicosenoyl-CoA + CO2 + CoA in the cytosol. Very-Long-Chain 3-Oxoacyl Coenzyme A Synthase (EC 2.3.1.199), encoded by ENSSSAG00000002910 or elovl1b or elvol5a or elovl4 or ENSSSAG00000024077 or ENSSSAG00000030785 or LOC106571348 or ENSSSAG00000049750 or ENSSSAG00000054619 or LOC106589262 or ENSSSAG00000062789 or ENSSSAG00000071882 or LOC106580590 or LOC106611586 or elovl6 or elov7 or LOC106599266 or LOC106569200 or elovl2 or elovl5. PMID 10970790.
- 3-oxo-13-cis-eicosenoyl-CoA + H+ + NADPH => 3(S)-hydroxy-13-cis-eicosenoyl-CoA + NADP+ in the cytosol. Very-Long-Chain 3-Oxoacyl Coenzyme A Reductase (EC 1.1.1.330), encoded by ENSSSAG00000009782 or hsd17b12b or LOC106562710 or hsd17b12a. PMID 10970790.
- 3(S)-hydroxy-13-cis-eicosenoyl-CoA => H2O + trans,cis-2,13-eicosadienoyl-CoA in the cytosol. Very-Long-Chain (3R)-3-Hydroxyacyl Coenzyme A Dehydratase (EC 4.2.1.134), encoded by hacd3 or LOC106562668 or LOC106612309 or hacd4 or phs1 or LOC106578705 or LOC106590135 or hacd2. PMID 10970790.
- H+ + NADPH + trans,cis-2,13-eicosadienoyl-CoA => (13Z)-eicosenoyl-CoA + NADP+ in the cytosol. Very-Long-Chain Enoyl Coenzyme A Reductase (EC 1.3.1.93), encoded by ENSSSAG00000000635 or LOC106595986. PMID 10970790.
- (7Z)-octadecenoyl-CoA + H+ + malonyl-CoA => 3-oxo-9-cis-eicosenoyl-CoA + CO2 + CoA in the cytosol. Very-Long-Chain 3-Oxoacyl Coenzyme A Synthase (EC 2.3.1.199), encoded by ENSSSAG00000002910 or elovl1b or elvol5a or elovl4 or ENSSSAG00000024077 or ENSSSAG00000030785 or LOC106571348 or ENSSSAG00000049750 or ENSSSAG00000054619 or LOC106589262 or ENSSSAG00000062789 or ENSSSAG00000071882 or LOC106580590 or LOC106611586 or elovl6 or elov7 or LOC106599266 or LOC106569200 or elovl2 or elovl5. PMID 10970790.
- 3-oxo-9-cis-eicosenoyl-CoA + H+ + NADPH => 3(S)-hydroxy-9-cis-eicosenoyl-CoA + NADP+ in the cytosol. Very-Long-Chain 3-Oxoacyl Coenzyme A Reductase (EC 1.1.1.330), encoded by ENSSSAG00000009782 or hsd17b12b or LOC106562710 or hsd17b12a. PMID 10970790.
- 3(S)-hydroxy-9-cis-eicosenoyl-CoA => H2O + trans,cis-2,9-eicosadienoyl-CoA in the cytosol. Very-Long-Chain (3R)-3-Hydroxyacyl Coenzyme A Dehydratase (EC 4.2.1.134), encoded by hacd3 or LOC106562668 or LOC106612309 or hacd4 or phs1 or LOC106578705 or LOC106590135 or hacd2. PMID 10970790.
- H+ + NADPH + trans,cis-2,9-eicosadienoyl-CoA => 9-eicosenoyl-CoA + NADP+ in the cytosol. Very-Long-Chain Enoyl Coenzyme A Reductase (EC 1.3.1.93), encoded by ENSSSAG00000000635 or LOC106595986. PMID 10970790.
- 9-eicosenoyl-CoA + H+ + malonyl-CoA => 3-oxo-11cis-docosenoyl-CoA + CO2 + CoA in the cytosol. Very-Long-Chain 3-Oxoacyl Coenzyme A Synthase (EC 2.3.1.199), encoded by ENSSSAG00000002910 or elovl1b or elvol5a or elovl4 or ENSSSAG00000024077 or ENSSSAG00000030785 or LOC106571348 or ENSSSAG00000049750 or ENSSSAG00000054619 or LOC106589262 or ENSSSAG00000062789 or ENSSSAG00000071882 or LOC106580590 or LOC106611586 or elovl6 or elov7 or LOC106599266 or LOC106569200 or elovl2 or elovl5. PMID 10970790.
- 3-oxo-11cis-docosenoyl-CoA + H+ + NADPH => 3(S)-hydroxy-11-cis-docosenoyl-CoA + NADP+ in the cytosol. Very-Long-Chain 3-Oxoacyl Coenzyme A Reductase (EC 1.1.1.330), encoded by ENSSSAG00000009782 or hsd17b12b or LOC106562710 or hsd17b12a. PMID 10970790.
- 3(S)-hydroxy-11-cis-docosenoyl-CoA => H2O + trans,cis-2,11-docosadienoyl-CoA in the cytosol. Very-Long-Chain (3R)-3-Hydroxyacyl Coenzyme A Dehydratase (EC 4.2.1.134), encoded by hacd3 or LOC106562668 or LOC106612309 or hacd4 or phs1 or LOC106578705 or LOC106590135 or hacd2. PMID 10970790.
- H+ + NADPH + trans,cis-2,11-docosadienoyl-CoA => (11Z)-docosenoyl-CoA + NADP+ in the cytosol. Very-Long-Chain Enoyl Coenzyme A Reductase (EC 1.3.1.93), encoded by ENSSSAG00000000635 or LOC106595986. PMID 10970790.
- (6Z,9Z)-octadecadienoyl-CoA + H+ + malonyl-CoA => 3-oxo-eicosadienoyl-CoA + CO2 + CoA in the cytosol. Very-Long-Chain 3-Oxoacyl Coenzyme A Synthase (EC 2.3.1.199), encoded by ENSSSAG00000002910 or elovl1b or elvol5a or elovl4 or ENSSSAG00000024077 or ENSSSAG00000030785 or LOC106571348 or ENSSSAG00000049750 or ENSSSAG00000054619 or LOC106589262 or ENSSSAG00000062789 or ENSSSAG00000071882 or LOC106580590 or LOC106611586 or elovl6 or elov7 or LOC106599266 or LOC106569200 or elovl2 or elovl5. PMID 10970790.
- 3-oxo-eicosadienoyl-CoA + H+ + NADPH => 3(S)-hydroxy-3-oxo-eicosadienoyl-CoA + NADP+ in the cytosol. Very-Long-Chain 3-Oxoacyl Coenzyme A Reductase (EC 1.1.1.330), encoded by ENSSSAG00000009782 or hsd17b12b or LOC106562710 or hsd17b12a. PMID 10970790.
- 3(S)-hydroxy-3-oxo-eicosadienoyl-CoA => H2O + trans,cis-2,8,11-eicosatrienoyl-CoA in the cytosol. Very-Long-Chain (3R)-3-Hydroxyacyl Coenzyme A Dehydratase (EC 4.2.1.134), encoded by hacd3 or LOC106562668 or LOC106612309 or hacd4 or phs1 or LOC106578705 or LOC106590135 or hacd2. PMID 10970790.
- H+ + NADPH + trans,cis-2,8,11-eicosatrienoyl-CoA => (8Z,11Z)-eicosadienoyl-CoA + NADP+ in the cytosol. Very-Long-Chain Enoyl Coenzyme A Reductase (EC 1.3.1.93), encoded by ENSSSAG00000000635 or LOC106595986. PMID 10970790.